Organism: Finegoldia magna ATCC 29328. Proteins placed by automatic annotation (unreviewed entries).

Sub-pathway: FAD from FMN
Step 1 of 1: FAD synthase (EC 2.7.7.2); riboflavin kinase (EC 2.7.1.26). Genes: FMG_0763 (B0S1E1)
  FMN + ATP + H(+) = FAD + diphosphate [RHEA:17237]
  riboflavin + ATP = FMN + ADP + H(+) [RHEA:14357]

Pathway: FAD biosynthesis (cofactor biosynthesis) in Finegoldia magna ATCC 29328.
